Organism: Mus musculus (translated from human by orthology)

Regulation collected from pathway and interaction resources:
Trim24 (Transcription intermediary factor 1-alpha) acts on [this gene product] [HPRD, PhosphoPoint; PMID 12393749]
Signalling regulators without a cited paper, each activates [this gene product]: Kat2b [Wang]
Ar (Androgen receptor) regulates transcription of [this gene product] [HTRIdb; PMID 20610535]
Ubtf induces transcription of [this gene product] [TRRUST; PMID 10082553]
Binding partners, no direction known: App [HINT, InnateDB; PMID 21244100, 21832049]; Taf1a [HINT, HPRD, IntAct, SPIKE, Wang; PMID 17318177, 33961781, 7801123, 16713569]; Taf1c [HINT, HPRD, IntAct, SPIKE, Wang; PMID 17318177, 33961781, 7801123, 16713569]; Taf1d [HINT, Lit-BM-17; PMID 17318177, 19615732, 33961781, 26186194]; Tbp [HINT, HPRD, IntAct, SPIKE; PMID 17318177, 26496610, 35271311, 7801123, 16713569]; Thap7 [HINT, Lit-BM-17; PMID 15561719, 16195249]; Tp53 [HPRD, SPIKE; PMID 10913176, 16713569]

Target: Taf1b
Identifier: P97358
Protein name: TATA box-binding protein-associated factor RNA polymerase I subunit B